Pathway: Nucleotide excision repair - Deinococcus taeanensis
KEGG pathway dtae03420
Organism: Deinococcus taeanensis (Prokaryotes > Bacteria > Deinococcota > Deinococcus)
Projected from a reference pathway through KEGG orthologs, so not all of it need apply to this organism.
Class: Genetic Information Processing > Replication and repair

## Genes
LAJ19_04495: transcription-repair coupling factor [K03723; EC 5.6.2.4]
LAJ19_07065: excinuclease ABC subunit UvrA [K03701]
uvrA (LAJ19_08705): excinuclease ABC subunit UvrA [K03701]
uvrB (LAJ19_01330): excinuclease ABC subunit UvrB [K03702]
uvrC (LAJ19_06120): excinuclease ABC subunit UvrC [K03703]
LAJ19_07045: ATP-dependent helicase [K03657; EC 5.6.2.4]
LAJ19_21320: UvrD-helicase domain-containing protein [K03657; EC 5.6.2.4]
polA (LAJ19_05405): DNA polymerase I [K02335; EC 2.7.7.7]
ligA (LAJ19_05470): NAD-dependent DNA ligase LigA [K01972; EC 6.5.1.2]
LAJ19_16240: DEAD/DEAH box helicase [K10843; EC 5.6.2.4]
